One subsystem of EMBL GEMs Crossiella equi NRRL B 24104, a genome-scale metabolic model of Crossiella equi NRRL B 24104: 13 reactions and 12 genes.
The model file names no subsystems; reactions are grouped by the subsystem or pathway that their identifiers have in BiGG, VMH, KEGG or MetaCyc, so a group may be only a fragment of its pathway.

1. 4 hydroxybenzoate NADPHoxygen oxidoreductase  3 hydroxylating, EC 1.14.13.33
   4-Hydroxybenzoate + H+ + NADPH + O2 => H2O + NADP+ + 3,4-Dihydroxybenzoate  (cytosol)
   Genes: WP_086789349.1

2. Protocatechuate 3 4 dioxygenase, EC 1.13.11.3
   O2 + 3,4-Dihydroxybenzoate => 2 H+ + Cis,cis-Butadiene-1,2,4-tricarboxylate  (cytosol)
   Genes: WP_086789347.1 and WP_086789348.1

3. MUCCY kt, EC 5.5.1.2
   H+ + Cis,cis-Butadiene-1,2,4-tricarboxylate => 4-Carboxymuconolactone  (cytosol)
   Genes: WP_086789346.1

4. 4CMLCL kt, EC 4.1.1.44
   H+ + 4-Carboxymuconolactone => CO2 + 5-Oxo-4,5-dihydrofuran-2-acetate  (cytosol)
   Genes: WP_086789344.1

5. Mucolactone isomerase, EC 5.3.3.4
   Mucolactone <=> 5-Oxo-4,5-dihydrofuran-2-acetate  (cytosol)

6. 3-oxoadipate enol-lactone hydrolase, EC 3.1.1.24
   H2O + 5-Oxo-4,5-dihydrofuran-2-acetate => H+ + 3-Oxoadipate  (cytosol)
   Genes: WP_086789345.1

7. 3-oxoadipate CoA-transferase, EC 2.8.3.6
   Succinyl-CoA + 3-Oxoadipate => 3-Oxoadipyl-CoA + Succinate  (cytosol)

8. Benzoate 1,2-dioxygenase, EC 1.14.12.10
   H+ + NADH + O2 + Benzoate => NAD+ + Cis-1,2-Dihydroxycyclohexa-3,5-diene-1-carboxylate  (cytosol)

9. 1,2-dihydrodihydroxybenzoate dehydrogenase, EC 1.3.1.25
   NAD+ + Cis-1,2-Dihydroxycyclohexa-3,5-diene-1-carboxylate => CO2 + NADH + Catechol  (cytosol)
   Genes: WP_086785850.1

10. Catechol 1,2-dioxygenase;, EC 1.13.11.1
   O2 + Catechol => 2 H+ + Cis,cis-Muconate  (cytosol)
   Genes: WP_086787730.1

11. Muconate cycloisomerase, EC 5.5.1.1
   H+ + Cis,cis-Muconate <=> Mucolactone  (cytosol)
   Genes: WP_086782065.1

12. VanillinNAD oxidoreductase, EC 1.2.1.67
   H2O + NAD+ + Vanillin => 2 H+ + NADH + Vanillate  (cytosol)
   Genes: WP_086789823.1

13. Vanillateoxygen oxidoreductase  demethylating, EC 1.14.13.82
   H+ + NADH + O2 + Vanillate => Formaldehyde + H2O + NAD+ + 3,4-Dihydroxybenzoate  (cytosol)
   Genes: WP_086788290.1 and WP_086789680.1

Subsystem: Aromatic Compounds Degradation, B Ketoadipate pathway